# Phytohormone action > abscisic acid > perception and signalling > signal transducer (SDIR1)

Organism: Glycine max
Source: MapMan bin assignment (MapMan store resource 533)

Genes assigned to this bin (4):
- LOC100816448 (E3 ubiquitin-protein ligase SDIR1-like)
- LOC100805406 (E3 ubiquitin-protein ligase SDIR1-like)
- LOC100796551 (E3 ubiquitin-protein ligase SDIR1-like)
- LOC100777936 (E3 ubiquitin-protein ligase SDIR1-like)

Identifier: 11.1.2.5
Parent bin: Phytohormone action > abscisic acid > perception and signalling
